A KEGG organism pathway
Organism: Tremella mesenterica (Eukaryotes > Fungi > Basidiomycetes > Tremellomycetes)
Projected from a reference pathway through KEGG orthologs, so not all of it need apply to this organism.

Reactions
- (Gal)1 (GlcNAc)2 (S)1 => (Gal)1 (GlcNAc)1 (S)1. G13074 + H2O <=> G01391 + N-Acetyl-D-glucosamine (R07809, EC 3.2.1.52). Catalysed by hexosaminidase: TREMEDRAFT_34372.
- (Gal)1 (GlcNAc)2 (S)2 => (Gal)1 (GlcNAc)1 (S)1. G13073 + H2O <=> G01391 + N-Acetyl-D-glucosamine 6-sulfate (R07810, EC 3.2.1.52). Catalysed by hexosaminidase: TREMEDRAFT_34372.

The pathway described above: Glycosaminoglycan degradation - Tremella mesenterica
KEGG pathway tms00531
Class: Metabolism > Glycan biosynthesis and metabolism
